EMBL GEMs Cucumibacter marinus DSM 18995: Mannan Metabolism
Organism: Cucumibacter marinus DSM 18995
3 reactions and 1 gene.
The model file names no subsystems; reactions are grouped by the subsystem or pathway that their identifiers have in BiGG, VMH, KEGG or MetaCyc, so a group may be only a fragment of its pathway.

1. Mannase (MANA3)
   H2O + Mannotetraose -> D-Mannose + Mannotriose (beta-1,4)  (cytosol)
   Genes: WP_051332819.1

2. Mannase (MANA2)
   H2O + Mannotriose (beta-1,4) -> D-Mannose + Mannobiose (beta-1,4)  (cytosol)
   Genes: WP_051332819.1

3. Mannase (MANA1)
   H2O + Mannobiose (beta-1,4) -> 2 D-Mannose  (cytosol)
   Genes: WP_051332819.1